L-serine biosynthesis in Marinobacter confluentis

Class: Amino-acid biosynthesis. Proteins placed by automatic annotation (unreviewed entries).

Sub-pathway: L-serine from 3-phospho-D-glycerate
Step 1 of 3: phosphoglycerate dehydrogenase (EC 1.1.1.95); 2-oxoglutarate reductase (EC 1.1.1.399). Genes: serA (E5Q11_07365, A0A4Z1BCZ4)
  (2R)-3-phosphoglycerate + NAD(+) = 3-phosphooxypyruvate + NADH + H(+) [RHEA:12641]
  (R)-2-hydroxyglutarate + NAD(+) = 2-oxoglutarate + NADH + H(+) [RHEA:49612]
Step 2 of 3: phosphoserine transaminase (EC 2.6.1.52). Genes: serC (E5Q11_05155, A0A4Z1BUU2)
  O-phospho-L-serine + 2-oxoglutarate = 3-phosphooxypyruvate + L-glutamate [RHEA:14329]
  4-(phosphooxy)-L-threonine + 2-oxoglutarate = (R)-3-hydroxy-2-oxo-4-phosphooxybutanoate + L-glutamate [RHEA:16573]
Step 3 of 3: phosphoserine phosphatase (EC 3.1.3.3). Genes: serB (E5Q11_07220, A0A4Z1C9L6)
  O-phospho-D-serine + H2O = D-serine + phosphate [RHEA:24873]
  O-phospho-L-serine + H2O = L-serine + phosphate [RHEA:21208]
